Pathway: Streptomycin biosynthesis - Rhizobium binxianense
KEGG pathway rbin00521
Organism: Rhizobium binxianense (Prokaryotes > Bacteria > Alphaproteobacteria > Rhizobium)
Projected from a reference pathway through KEGG orthologs, so not all of it need apply to this organism.
Class: Metabolism > Biosynthesis of other secondary metabolites

Streptomycin is an aminocyclitol-aminoglycoside antibiotic produced by Streptomyces griseus. Streptomycin consists of aminocyclitol (streptidine), 6-deoxyhexose (streptose), and N-methyl-L-glucosamine moieties, which are formed by independent biosynthetic pathways. All of the moieties are derived from D-glucose. The streptidine moiety is synthesized via myo-inositol, which is then oxidized at C-1 and transaminated to give scyllo-inosamine. After phosphorylation, the compound is transamidinated by arginine. The same procedure is repeated at the C-3 position. The streptose moiety is made from D-glucose via a dTDP-glucose pathway. The exact biosynthetic route for the N-methyl-L-glucosamine moiety is unknown, though the biosynthetic gene cluster have been proposed.

Reactions:
- dTDP-4-oxo-6-deoxy-D-glucose <=> dTDP-4-dehydro-beta-L-rhamnose (R06514, EC 5.1.3.13). Catalysed by dTDP-4-dehydrorhamnose 3,5-epimerase: rfbC (PO860_21510).
- D-Glucose 1-phosphate <=> D-Glucose 6-phosphate (R08639, EC 5.4.2.2). Catalysed by phosphoglucomutase: PO860_17350.
- 1D-myo-Inositol 3-phosphate => myo-Inositol. 1D-myo-Inositol 3-phosphate + H2O <=> myo-Inositol + Orthophosphate (R01187, EC 3.1.3.25). Catalysed by myo-inositol-1(or 4)-monophosphatase: PO860_02490, PO860_16895.
- myo-Inositol => 2,4,6/3,5-Pentahydroxycyclohexanone. myo-Inositol + NAD+ <=> 2,4,6/3,5-Pentahydroxycyclohexanone + NADH + H+ (R01183, EC 1.1.1.18). Catalysed by myo-inositol 2-dehydrogenase / D-chiro-inositol 1-dehydrogenase: PO860_02230, iolG (PO860_15115).
- D-Glucose => D-Glucose 6-phosphate. ATP + D-Glucose <=> ADP + D-Glucose 6-phosphate (R00299, EC 2.7.1.2). Catalysed by glucokinase: PO860_21200.
